Cofactor and Prosthetic Group Biosynthesis in Halolactibacillus miurensis DSM 17074
Subsystem of EMBL GEMs Halolactibacillus miurensis DSM 17074, a genome-scale metabolic model of Halolactibacillus miurensis DSM 17074. It holds 79 reactions and 64 genes.
The model file names no subsystems; reactions are grouped by the subsystem or pathway that their identifiers have in BiGG, VMH, KEGG or MetaCyc, so a group may be only a fragment of its pathway.

reaction | equation | compartment | EC | gene rule | PMID
Acyl-carrier protein synthase | Apoprotein + CoA -> Acyl carrier protein + H+ + Adenosine 3',5'-bisphosphate | cytosol | 2.7.8.7 | WP_062322667.1 | -
4-amino-4-deoxychorismate synthase | Chorismate + L-Glutamine -> 4-amino-4-deoxychorismate + L-Glutamate | cytosol | 2.6.1.85 | WP_089853333.1 | -
4-aminobenzoate synthase | 4-amino-4-deoxychorismate -> 4-Aminobenzoate + H+ + Pyruvate | cytosol | 4.1.3.38 | WP_062319431.1 or WP_089853333.1 | -
Dihydropteroate synthase | 4-Aminobenzoate + 6-hydroxymethyl-dihydropterin pyrophosphate -> Dihydropteroate + Diphosphate | cytosol | 2.5.1.15 | WP_062321609.1 | -
Dihydrofolate synthase | ATP + Dihydropteroate + L-Glutamate -> ADP + 7,8-Dihydrofolate + H+ + Phosphate | cytosol | 6.3.2.17 | WP_062318931.1 | -
Dihydrofolate reductase | 7,8-Dihydrofolate + H+ + NADPH <-> NADP+ + 5,6,7,8-Tetrahydrofolate | cytosol | 1.5.1.3 | WP_062319378.1 or WP_062323552.1 | -
Glutamyl-tRNA synthetase | ATP + L-Glutamate + TRNA (Glu) -> AMP + L-Glutamyl-tRNA(Glu) + Diphosphate | cytosol | 6.1.1.24 | WP_089854740.1 | -
Glutamyl-tRNA reductase | L-Glutamyl-tRNA(Glu) + H+ + NADPH -> L-Glutamate 1-semialdehyde + NADP+ + TRNA (Glu) | cytosol | 1.2.1.70 | WP_062318926.1 | -
Glutamate-1-semialdehyde aminotransferase | L-Glutamate 1-semialdehyde <-> 5-Amino-4-oxopentanoate | cytosol | 5.4.3.8 | WP_062321153.1 or WP_089852795.1 | -
Porphobilinogen synthase | 2 5-Amino-4-oxopentanoate -> H+ + 2 H2O + Porphobilinogen | cytosol | 4.2.1.24 | - | -
Hydroxymethylbilane synthase | H2O + 4 Porphobilinogen -> Hydroxymethylbilane + 4 Ammonium | cytosol | 4.3.1.8 | - | -
Uroporphyrinogen-III synthase | Hydroxymethylbilane -> H2O + Uroporphyrinogen III | cytosol | 4.2.1.75 | - | -
Uroporphyrinogen decarboxylase (uroporphyrinogen III) | 4 H+ + Uroporphyrinogen III -> 4 CO2 + Coproporphyrinogen III | cytosol | 4.1.1.37 | - | -
Coproporphyrinogen oxidase (O2 required) | Coproporphyrinogen III + 2 H+ + O2 -> 2 CO2 + 2 H2O + Protoporphyrinogen IX | cytosol | 1.3.3.3 | WP_062319083.1 | -
Protoporphyrinogen oxidase (aerobic) | 1.5 O2 + Protoporphyrinogen IX -> 3 H2O + Protoporphyrin | cytosol | 1.3.3.4 | WP_089852860.1 | -
Ferrochelatase | Fe2+ + Protoporphyrin -> 2 H+ + Protoheme | cytosol | 4.99.1.1 | - | -
S-adenosylmethione:2-demthylmenaquinole methyltransferase (menaquinone 8) | 2-Demethylmenaquinol 8 + S-Adenosyl-L-methionine -> S-Adenosyl-L-homocysteine + H+ + Menaquinol 8 | cytosol | 2.1.1.163 | WP_062323231.1 | -
5-amino-6-(5-phosphoribosylamino)uracil reductase | 5-Amino-6-(5'-phosphoribosylamino)uracil + H+ + NADPH -> 5-Amino-6-(5'-phosphoribitylamino)uracil + NADP+ | cytosol | 1.1.1.193 | WP_062323373.1 | -
Pyrimidine phosphatase | 5-Amino-6-(5'-phosphoribitylamino)uracil + H2O -> 4-(1-D-Ribitylamino)-5-aminouracil + Phosphate | cytosol | 3.1.3.- | - | -
Riboflavin synthase | 4-(1-D-Ribitylamino)-5-aminouracil + 3,4-dihydroxy-2-butanone 4-phosphate -> 6,7-Dimethyl-8-(1-D-ribityl)lumazine + 2 H2O + Phosphate | cytosol | 2.5.1.78 | WP_062323378.1 or (WP_062323375.1 and WP_062323378.1) | -
Riboflavin synthase | 2 6,7-Dimethyl-8-(1-D-ribityl)lumazine -> 4-(1-D-Ribitylamino)-5-aminouracil + Riboflavin | cytosol | 2.5.1.9 | WP_062323378.1 or (WP_062323375.1 and WP_062323378.1) | -
Riboflavin kinase | ATP + Riboflavin -> ADP + FMN + H+ | cytosol | 2.7.1.26 | WP_089853062.1 | -
FMN adenylyltransferase | ATP + FMN + H+ -> FAD + Diphosphate | cytosol | 2.7.7.2 | WP_089853062.1 | -
FMN reductase | FMN + H+ + NADH -> Reduced FMN + NAD+ | cytosol | 1.5.1.42 | WP_089852847.1 | -
Aspartate 1-decarboxylase | L-Aspartate + H+ -> Beta-Alanine + CO2 | cytosol | 4.1.1.15 | WP_062319341.1 | -
Pantothenate synthase | Beta-Alanine + ATP + (R)-Pantoate -> AMP + H+ + (R)-Pantothenate + Diphosphate | cytosol | 6.3.2.1 | WP_089854292.1 | -
Pantothenate kinase | ATP + (R)-Pantothenate -> D-4'-Phosphopantothenate + ADP + H+ | cytosol | 2.7.1.33 | WP_062321615.1 | -
Phosphopantothenate-cysteine ligase | D-4'-Phosphopantothenate + CTP + L-Cysteine -> N-((R)-4-Phosphopantothenoyl)-L-cysteine + CMP + H+ + Diphosphate | cytosol | 6.3.2.5 | WP_062319851.1 | -
Phosphopantothenoylcysteine decarboxylase | N-((R)-4-Phosphopantothenoyl)-L-cysteine + H+ -> CO2 + Pantetheine 4'-phosphate | cytosol | 4.1.1.36 | WP_062319851.1 | -
Pantetheine-phosphate adenylyltransferase | ATP + H+ + Pantetheine 4'-phosphate -> Dephospho-CoA + Diphosphate | cytosol | 2.7.7.3 | WP_062322984.1 | -
Dephospho-CoA kinase | ATP + Dephospho-CoA -> ADP + CoA + H+ | cytosol | 2.7.1.24 | WP_062320949.1 | -
L-aspartate oxidase | L-Aspartate + O2 -> H+ + Hydrogen peroxide + Iminoaspartate | cytosol | 1.4.3.16 | WP_089853266.1 | -
Quinolinate synthase | Dihydroxyacetone phosphate + Iminoaspartate -> 2 H2O + Phosphate + Quinolinate | cytosol | 2.5.1.72 | WP_062321930.1 | -
Nicotinate-nucleotide diphosphorylase (carboxylating) | 2 H+ + 5-Phospho-alpha-D-ribose 1-diphosphate + Quinolinate -> CO2 + Nicotinate D-ribonucleotide + Diphosphate | cytosol | 2.4.2.19 | WP_062321928.1 | -
Biotin synthase | Dethiobiotin + 2 Sulfur <-> Biotin + Hydrogen sulfide | cytosol | 2.8.1.6 | - | -
3,4-Dihydroxy-2-butanone-4-phosphate synthase | D-Ribulose 5-phosphate -> 3,4-dihydroxy-2-butanone 4-phosphate + Formate + H+ | cytosol | 4.1.99.12 | WP_062323376.1 | -
1,4-dihydroxy-2-napthoyl-CoA synthase | H+ + O-Succinylbenzoyl-CoA -> 1,4-dihydroxy-2-napthoyl-CoA + H2O | cytosol | - | - | -
1,4-dihydroxy-2-napthoyl-CoA thioesterase | 1,4-dihydroxy-2-napthoyl-CoA + H2O -> CoA + 1,4-Dihydroxy-2-naphthoate + H+ | cytosol | - | WP_082394572.1 | -
1,4-dihydroxy-2-naphthoate octaprenyltransferase | 1,4-Dihydroxy-2-naphthoate + All-trans-Octaprenyl diphosphate -> 2-Demethylmenaquinone 8 + CO2 + H+ + Diphosphate | cytosol | - | WP_062321636.1 | -
GDP diphosphokinase | ATP + GDP -> AMP + H+ + Guanosine 3',5'-bis(diphosphate) | cytosol | 2.7.6.5 | WP_089854008.1 | -
Guanosine-3',5'-bis(diphosphate) 3'-diphosphatase | H2O + Guanosine 3',5'-bis(diphosphate) -> GDP + Diphosphate | cytosol | 3.1.7.2 | WP_089854008.1 | -
GTP cyclohydrolase I | GTP + H2O -> 2-Amino-4-hydroxy-6-(erythro-1,2,3-trihydroxypropyl)dihydropteridine triphosphate + Formate + H+ | cytosol | 3.5.4.16 | WP_062322479.1 | -
Dihydroneopterin triphosphate pyrophosphatase | 2-Amino-4-hydroxy-6-(erythro-1,2,3-trihydroxypropyl)dihydropteridine triphosphate + H2O -> Dihydroneopterin monophosphate + H+ + Diphosphate | cytosol | 3.6.1.67 | WP_062321560.1 or WP_062322099.1 or WP_062322348.1 or WP_062323191.1 or WP_089854274.1 | -
Dihydroneopterin monophosphate dephosphorylase | Dihydroneopterin monophosphate + H2O -> Dihydroneopterin + Phosphate | cytosol | 3.6.1.- | WP_062322099.1 or WP_089854274.1 or WP_089855691.1 | -
Dihydroneopterin aldolase reversible | Dihydroneopterin <-> 6-hydroxymethyl dihydropterin + Glycolaldehyde | cytosol | 4.1.2.25 | - | -
6-hydroxymethyl-dihydropterin pyrophosphokinase | 6-hydroxymethyl dihydropterin + ATP -> 6-hydroxymethyl-dihydropterin pyrophosphate + AMP + H+ | cytosol | 2.7.6.3 | WP_089854569.1 | -
GTP diphosphokinase | ATP + GTP -> AMP + Guanosine 3'-diphosphate 5'-triphosphate + H+ | cytosol | 2.7.6.5 | WP_089852811.1 or WP_089853625.1 or WP_089854008.1 | -
Guanosine 3'-diphosphate 5'-triphosphate 3'-diphosphatase | Guanosine 3'-diphosphate 5'-triphosphate + H2O -> GTP + Diphosphate | cytosol | 3.1.7.2 | WP_089854008.1 | -
Hydroxyethylthiazole kinase | 4-Methyl-5-(2-hydroxyethyl)-thiazole + ATP -> 4-Methyl-5-(2-phosphoethyl)-thiazole + ADP + H+ | cytosol | 2.7.1.50 | WP_089855340.1 | -
Thiamine-phosphate diphosphorylase | 2-Methyl-4-amino-5-hydroxymethylpyrimidine diphosphate + 4-Methyl-5-(2-phosphoethyl)-thiazole + H+ -> Diphosphate + Thiamin monophosphate | cytosol | 2.5.1.3 | WP_062320850.1 | -
Thiamine-phosphate kinase | ATP + Thiamin monophosphate -> ADP + Thiamine diphosphate | cytosol | 2.7.4.16 | WP_062322224.1 | -
Hydroxymethylpyrimidine kinase (ATP) | 4-Amino-5-hydroxymethyl-2-methylpyrimidine + ATP -> 4-Amino-2-methyl-5-phosphomethylpyrimidine + ADP + H+ | cytosol | 2.7.1.49 | WP_062320720.1 | -
Phosphomethylpyrimidine kinase | 4-Amino-2-methyl-5-phosphomethylpyrimidine + ATP -> 2-Methyl-4-amino-5-hydroxymethylpyrimidine diphosphate + ADP | cytosol | 2.7.4.7 | WP_062320720.1 or WP_062320846.1 | -
2-Methyl-4-amino-5-hydroxymethylpyrimidine diphosphatase | 2-Methyl-4-amino-5-hydroxymethylpyrimidine diphosphate + H2O -> 4-Amino-2-methyl-5-phosphomethylpyrimidine + H+ + Phosphate | cytosol | - | WP_089854479.1 | -
Isopentenyl-diphosphate D-isomerase | Isopentenyl diphosphate <-> Dimethylallyl diphosphate | cytosol | 5.3.3.2 | WP_062320797.1 | -
Dimethylallyltranstransferase | Dimethylallyl diphosphate + Isopentenyl diphosphate -> Geranyl diphosphate + Diphosphate | cytosol | 2.5.1.1 | WP_089852836.1 | -
Geranyltranstransferase | Geranyl diphosphate + Isopentenyl diphosphate -> Farnesyl diphosphate + Diphosphate | cytosol | 2.5.1.10 | WP_062320795.1 or WP_089852836.1 | -
Octaprenyl pyrophosphate synthase | Farnesyl diphosphate + 5 Isopentenyl diphosphate -> All-trans-Octaprenyl diphosphate + 5 Diphosphate | cytosol | 2.5.1.90 | - | -
3-methyl-2-oxobutanoate hydroxymethyltransferase | 3-Methyl-2-oxobutanoate + H2O + 5,10-Methylenetetrahydrofolate -> 2-Dehydropantoate + 5,6,7,8-Tetrahydrofolate | cytosol | 2.1.2.11 | WP_062319339.1 | -
2-dehydropantoate 2-reductase | 2-Dehydropantoate + H+ + NADPH -> NADP+ + (R)-Pantoate | cytosol | 1.1.1.169 | WP_062322138.1 | -
NAD diphosphatase | H2O + NAD+ -> AMP + 2 H+ + NMN | cytosol | 3.6.1.9 | WP_062322348.1 or WP_089855031.1 | -
Nicotinamide-nucleotide adenylyltransferase | ATP + H+ + NMN -> NAD+ + Diphosphate | cytosol | 2.7.7.18 | WP_062319063.1 | -
NAD kinase | ATP + NAD+ -> ADP + H+ + NADP+ | cytosol | 2.7.1.23 | WP_089853564.1 | -
NAD synthase (nh3) | ATP + Deamino-NAD+ + Ammonium -> AMP + H+ + NAD+ + Diphosphate | cytosol | 6.3.1.5 | WP_062318981.1 | -
Nicotinamidase | H2O + Nicotinamide -> Nicotinate + Ammonium | cytosol | 3.5.1.19 | WP_062322404.1 | -
Octanoate non-lipoylated apo domain ligase | ATP + H+ + Octanoate (n-C8:0) -> AMP + Octanoate (protein bound) + Diphosphate | cytosol | - | WP_062321853.1 | -
Lipoate synthase | [4Fe-4S] iron-sulfur cluster + 2 S-Adenosyl-L-methionine + H+ + NAD+ + Octanoate (protein bound) -> [2Fe-2S] iron-sulfur cluster + 2 5'-Deoxyadenosine + 2 Fe2+ + Lipoate (protein bound) + 2 L-Methionine + NADH | cytosol | - | - | -
Biotin synthase | [2Fe-2S] iron-sulfur cluster + S-Adenosyl-L-methionine + Dethiobiotin -> [2Fe-1S] desulfurated iron-sulfur cluster + Biotin + 5'-Deoxyadenosine + H+ + L-Methionine | cytosol | - | - | -
ISC [2Fe-2S] regeneration | [2Fe-1S] desulfurated iron-sulfur cluster + IscS with bound sulfur + IscU scaffold protein -> 4 H+ + IscS sulfur acceptor protein + IscU with bound [2Fe-2S] cluster | cytosol | - | (WP_062321010.1 and WP_062321904.1) or (WP_062321904.1 and WP_089852816.1) | -
ISC Cysteine desulfuration | L-Cysteine + IscS sulfur acceptor protein -> L-Alanine + IscS with bound sulfur | cytosol | - | WP_062321010.1 or WP_089852816.1 | -
Alanine transaminase | L-Alanine + Pyridoxal 5'-phosphate -> Pyridoxamine 5'-phosphate + Pyruvate | cytosol | - | - | -
Hypothetical enyme | H2O + Pyridoxamine 5'-phosphate -> Phosphate + Pyridoxamine | cytosol | 3.1.3.74 | WP_062321072.1 | -
Pyridoxamine kinase | ATP + Pyridoxamine -> ADP + H+ + Pyridoxamine 5'-phosphate | cytosol | 2.7.1.35 | - | -
Pyridoxamine 5'-phosphate oxidase | H2O + O2 + Pyridoxamine 5'-phosphate -> Hydrogen peroxide + Ammonium + Pyridoxal 5'-phosphate | cytosol | 1.4.3.5 | WP_062322665.1 | -
ISC [2Fe-2S] Synthesis II | FADH2 + 2 Fe2+ + 2 IscS with bound sulfur + IscU with bound [2Fe-2S] cluster -> FAD + 6 H+ + 2 IscS sulfur acceptor protein + IscU with two bound [2Fe-2S] clusters | cytosol | - | (WP_062321010.1 and WP_062321904.1) or (WP_062321904.1 and WP_089852816.1) | -
ISC [4Fe-4S] Reduction | FADH2 + 2 H+ + IscU with two bound [2Fe-2S] clusters -> FAD + IscU with bound [4Fe-4S] cluster | cytosol | - | WP_062321904.1 or (WP_062321010.1 and WP_062321904.1) or (WP_062321904.1 and WP_089852816.1) | -
ISC [4Fe-4S] Transfer | 4 H+ + IscU with bound [4Fe-4S] cluster -> [4Fe-4S] iron-sulfur cluster + IscU scaffold protein | cytosol | - | (WP_062321010.1 and WP_062321904.1) or (WP_062321904.1 and WP_089852816.1) | -
ISC [2Fe-2S] Transfer | 4 H+ + IscU with bound [2Fe-2S] cluster -> [2Fe-2S] iron-sulfur cluster + IscU scaffold protein | cytosol | - | (WP_062321010.1 and WP_062321904.1) or (WP_062321904.1 and WP_089852816.1) | -
5'-deoxyadenosine nuclosidase | 5'-Deoxyadenosine + H2O -> 5'-deoxyribose + Adenine | cytosol | - | - | -

Genes: WP_089854479.1, WP_062322667.1, WP_062319431.1, WP_089853333.1, WP_062323231.1, WP_062323373.1, WP_062319341.1, WP_089853266.1, WP_062319083.1, WP_062323376.1, WP_062319378.1, WP_062323552.1, WP_062318931.1, WP_062321636.1, WP_082394572.1, WP_062321609.1, WP_089852836.1, WP_062322099.1, WP_089854274.1, WP_089855691.1, WP_062321560.1, WP_062322348.1, WP_062323191.1, WP_062320949.1, WP_062322138.1, WP_089853062.1, WP_089852847.1, WP_062321153.1, WP_089852795.1, WP_089854008.1, WP_062318926.1, WP_089854740.1, WP_062320795.1, WP_062322479.1, WP_089852811.1, WP_089853625.1, WP_089855340.1, WP_062320720.1, WP_089854569.1, WP_062321072.1, WP_062321010.1, WP_062321904.1, WP_089852816.1, WP_062320797.1, WP_062319339.1, WP_089855031.1, WP_089853564.1, WP_062318981.1, WP_062319063.1, WP_062322404.1, WP_062321928.1, WP_062321853.1, WP_089854292.1, WP_062320846.1, WP_062321615.1, WP_062319851.1, WP_089852860.1, WP_062322984.1, WP_062322665.1, WP_062321930.1, WP_062323378.1, WP_062323375.1, WP_062322224.1, WP_062320850.1